Toluene degradation - Pseudomonas kurunegalensis
KEGG pathway pkk00623
Organism: Pseudomonas kurunegalensis (Prokaryotes > Bacteria > other Gammaproteobacteria > Pseudomonas)
Derived from the reference map by orthology, which does not show that the pathway is active here.
Class: Metabolism > Xenobiotics biodegradation and metabolism

Toluene degradation, toluene => benzoate (module M00538, partly present)
1. Toluene => Benzyl alcohol. Reaction R02550. No gene is listed for this step.
2. Benzyl alcohol => Benzaldehyde. Benzyl alcohol + NAD+ <=> Benzaldehyde + NADH + H+ (R01763, EC 1.1.1.90). Catalysed by aryl-alcohol dehydrogenase: QQ992_15790.
3. Benzaldehyde => Benzoate. Benzaldehyde + NAD+ + H2O <=> Benzoate + NADH + H+ (R01419, EC 1.2.1.28). Catalysed by benzaldehyde dehydrogenase (NAD): QQ992_15785.

Further reactions
- Toluene => o-Cresol. Toluene + Oxygen + NADH + H+ <=> o-Cresol + NAD+ + H2O (R03560, EC 1.14.13.243). Catalysed by phenol/toluene 2-monooxygenase (NADH) P3/A3: QQ992_10225; phenol/toluene 2-monooxygenase (NADH) P1/A1: QQ992_10215; phenol/toluene 2-monooxygenase (NADH) P2/A2: QQ992_10220; phenol/toluene 2-monooxygenase (NADH) P4/A4: QQ992_10230; phenol/toluene 2-monooxygenase (NADH) P5/A5: QQ992_10235; phenol/toluene 2-monooxygenase (NADH) P0/A0: QQ992_10210.
- o-Cresol => 2,3-Dihydroxytoluene. o-Cresol + Oxygen + NADH + H+ <=> 2,3-Dihydroxytoluene + NAD+ + H2O (R03608, EC 1.14.13.243). Catalysed by phenol/toluene 2-monooxygenase (NADH) P3/A3: QQ992_10225; phenol/toluene 2-monooxygenase (NADH) P1/A1: QQ992_10215; phenol/toluene 2-monooxygenase (NADH) P2/A2: QQ992_10220; phenol/toluene 2-monooxygenase (NADH) P4/A4: QQ992_10230; phenol/toluene 2-monooxygenase (NADH) P5/A5: QQ992_10235; phenol/toluene 2-monooxygenase (NADH) P0/A0: QQ992_10210.
- 3-Hydroxybenzaldehyde => 3-Hydroxybenzoate. 3-Hydroxybenzaldehyde + NAD+ + H2O <=> 3-Hydroxybenzoate + NADH + H+ (R07667, EC 1.2.1.28). Catalysed by benzaldehyde dehydrogenase (NAD): QQ992_15785.
- 4-Hydroxybenzaldehyde => 4-Hydroxybenzoate. 4-Hydroxybenzaldehyde + NAD+ + H2O <=> 4-Hydroxybenzoate + NADH + H+ (R01293, EC 1.2.1.28). Catalysed by benzaldehyde dehydrogenase (NAD): QQ992_15785.
- 4-Methylcatechol => 3-Methyl-cis,cis-hexadienedioate. 4-Methylcatechol + Oxygen <=> 3-Methyl-cis,cis-hexadienedioate (R05299, EC 1.13.11.1). Catalysed by catechol 1,2-dioxygenase: catA (QQ992_10695).
- 3-Methyl-cis,cis-hexadienedioate => 4-Methylmuconolactone. 4-Methylmuconolactone <=> 3-Methyl-cis,cis-hexadienedioate (R05300, EC 5.5.1.1). Catalysed by muconate cycloisomerase: QQ992_10685.
- 3-Methyl-cis,cis-hexadienedioate <=> 3-Methylmuconolactone (R09229, EC 5.5.1.1). Catalysed by muconate cycloisomerase: QQ992_10685.
